Lipid metabolism > phytosterol biosynthesis > phytosterol C4-demethylation complex > scaffold protein component ERG28
Triticum dicoccoides, MapMan bin assignment (PLAZA 5.0)

Identifier: 5.5.2.5
Parent bin: Lipid metabolism > phytosterol biosynthesis > phytosterol C4-demethylation complex

Genes assigned to this bin (4):
LOC119317040, LOC119355645, TRIDC2BG055080, TRIDC6BG039740
